A KEGG organism pathway
Organism: Candidatus Desulfovibrio trichonymphae (Prokaryotes > Bacteria > Thermodesulfobacteriota > Desulfovibrio)
The steps and any description are KEGG's general ones. This genome's genes are matched to them by orthology.

## Reactions
  Succinate + Quinone => Fumarate + Hydroquinone. Quinone + Succinate <=> Hydroquinone + Fumarate (R02164, EC 1.3.5.1). Catalysed by succinate dehydrogenase flavoprotein subunit: frdA (RSDT_0047); succinate dehydrogenase iron-sulfur subunit: frdB (RSDT_0046); succinate dehydrogenase subunit C: frdC (RSDT_0045); succinate dehydrogenase subunit D: frdD (RSDT_0044).
  Ubiquinone + NADH + H+ => Ubiquinol + NAD+. Ubiquinone + NADH + H+ + 4 H+ <=> Ubiquinol + NAD+ + 4 H+ (R11945, EC 7.1.1.2). Catalysed by NADH-quinone oxidoreductase subunit C: cooU (RSDT_0229); NADH-quinone oxidoreductase subunit H: cooK (RSDT_0232).

## Other genes on the map
  atpA (RSDT_0169): F0F1 ATP synthase subunit alpha [K02111; EC 7.1.2.2, 7.2.2.1]
  atpD (RSDT_0171): F0F1 ATP synthase subunit beta [K02112; EC 7.1.2.2, 7.2.2.1]
  atpG (RSDT_0170): F0F1 ATP synthase subunit gamma [K02115]
  atpH (RSDT_0168): F0F1 ATP synthase subunit delta [K02113]
  atpC (RSDT_0172): F0F1 ATP synthase subunit epsilon [K02114]
  atpB (RSDT_0223): F0F1 ATP synthase subunit A [K02108]
  atpF1 (RSDT_0166): F0F1 ATP synthase subunit B' [K02109]
  atpF2 (RSDT_0167): F0F1 ATP synthase subunit B [K02109]
  atpE (RSDT_0222): F0F1 ATP synthase subunit C [K02110]
  ppaC (RSDT_0607): inorganic pyrophosphatase [K15986; EC 3.6.1.1]

This pathway is Oxidative phosphorylation - Candidatus Desulfovibrio trichonymphae.
KEGG pathway dtr00190
Class: Metabolism > Energy metabolism

## Modules complete in this genome
  Fumarate reductase, prokaryotes (M00150)
  F-type ATPase, prokaryotes and chloroplasts (M00157)
